Organism: Callithrix jacchus

Ligands in cell-cell communication lists:
ADGRL1: listed by ConnectomeDB2025; inferred from the human pair; PMID 24273166

Receptor: TENM4